Menaquinone biosynthesis in Marinobacter mobilis

Class: Quinol/quinone metabolism. Proteins placed by automatic annotation (unreviewed entries).

Sub-pathway: menaquinol from 1,4-dihydroxy-2-naphthoate
Step 2 of 2: demethylmenaquinone methyltransferase (EC 2.1.1.163); 2-methoxy-6-polyprenyl-1,4-benzoquinol methylase (EC 2.1.1.201). Genes: ubiE (SAMN04487960_10860, A0A1H3AR51)
  a 2-demethylmenaquinol + S-adenosyl-L-methionine = a menaquinol + S-adenosyl-L-homocysteine + H(+) [RHEA:42640]
  a 2-methoxy-6-(all-trans-polyprenyl)benzene-1,4-diol + S-adenosyl-L-methionine = a 5-methoxy-2-methyl-3-(all-trans-polyprenyl)benzene-1,4-diol + S-adenosyl-L-homocysteine + H(+) [RHEA:28286]

Not placed at a step:
Other members. Genes: SAMN04487960_111115 (A0A1H3D2A0)
